A KEGG organism pathway
Organism: Metabacillus hrfriensis (Prokaryotes > Bacteria > Bacilli > Metabacillus)
Derived from the reference map by orthology, which does not show that the pathway is active here.
Only part of this genome's gene assignments is listed here.

## Genes
- QLQ22_15120: glycoside hydrolase family 38 C-terminal domain-containing protein [K01191; EC 3.2.1.24]

Name of this pathway: Other glycan degradation - Metabacillus hrfriensis
KEGG pathway mhrf00511
Class: Metabolism > Glycan biosynthesis and metabolism
